Pantothenate and coenzyme A biosynthesis III

Organism: Cannabis sativa
Source: Plant Reactome R-CSC-1119394

Inferred computationally, by protein orthology, from the curated rice pathway; names of forms and residue numbers follow that pathway's proteins.

Parent pathway: Cofactor biosyntheses

Steps:

Reaction 1: Pantothenate kinase
PanK + ATP => ADP + PPanK
Compartment: cytosol
Catalysed by: Pantothenate kinase.
Where:
  PanK = (R)-pantothenate
  PPanK = (R)-4'-phosphonatopantothenate(3-)
  Pantothenate kinase. = any of LOC115702850, evm.TU.03.730, evm.TU.10.1860

Genes (3): LOC115702850, evm.TU.03.730, evm.TU.10.1860